[NiFe] hydrogenase maturation in Campylobacter showae RM3277

Class: Protein modification. Proteins placed by automatic annotation (unreviewed entries).

Member. Genes: hypF (CAMSH0001_0431, C6RFC6)
  C-terminal L-cysteinyl-[HypE protein] + carbamoyl phosphate + ATP + H2O = C-terminal S-carboxamide-L-cysteinyl-[HypE protein] + AMP + phosphate + diphosphate + H(+) [RHEA:55636]
